A KEGG organism pathway
Organism: Bacteroides caecimuris (Prokaryotes > Bacteria > Bacteroidota > Bacteroides)
Derived from the reference map by orthology, which does not show that the pathway is active here.
Only part of this genome's gene assignments is listed here.

Reactions
  Hydroxymethylbilane => Uroporphyrinogen III. Hydroxymethylbilane <=> Uroporphyrinogen III + H2O (R03165, EC 4.2.1.75). Catalysed by uroporphyrinogen-III synthase: A4V03_18465.
  Coproporphyrinogen III => Protoporphyrinogen IX. Coproporphyrinogen III + 2 S-Adenosyl-L-methionine <=> Protoporphyrinogen IX + 2 CO2 + 2 L-Methionine + 2 5'-Deoxyadenosine (R06895, EC 1.3.98.3). Catalysed by oxygen-independent coproporphyrinogen III oxidase: A4V03_11130.
  Cob(II)yrinate a,c diamide => Adenosyl cobyrinate a,c diamide. 2 ATP + 2 Cob(II)yrinate a,c diamide + [Reduced NADPH---hemoprotein reductase] <=> 2 Triphosphate + 2 Adenosyl cobyrinate a,c diamide + [Oxidized NADPH---hemoprotein reductase] (R12184, EC 2.5.1.17). Catalysed by cob(I)alamin adenosyltransferase: A4V03_16525.
  Cob(I)yrinate a,c diamide => Adenosyl cobyrinate a,c diamide. Cob(I)yrinate a,c diamide + ATP <=> Adenosyl cobyrinate a,c diamide + Triphosphate (R05220, EC 2.5.1.17). Catalysed by cob(I)alamin adenosyltransferase: A4V03_16525.
  Cob(I)alamin => Cobamide coenzyme. ATP + Cob(I)alamin <=> Triphosphate + Cobamide coenzyme (R01492, EC 2.5.1.17). Catalysed by cob(I)alamin adenosyltransferase: A4V03_16525.
  Cobinamide => Adenosyl cobinamide. ATP + Cobinamide <=> Triphosphate + Adenosyl cobinamide (R07268, EC 2.5.1.17). Catalysed by cob(I)alamin adenosyltransferase: A4V03_16525.

Name of this pathway: Porphyrin metabolism - Bacteroides caecimuris
KEGG pathway bcae00860
Class: Metabolism > Metabolism of cofactors and vitamins

Porphyrins are a group of chemical compounds with the backbone ring structure consisting of four linked pyrrole units. Metal complexes of porphyrins, as well as those of corrinoids with the one-carbon shorter ring structure, play important biological roles. They include iron-containing heme, magnesium-containing chlorophyll, nickel-containing coenzyme F430 and cobalt-containing cobamide (such as vitamin B12 coenzyme) as shown in this map.
